A KEGG organism pathway
Organism: Bradymonas sediminis (Prokaryotes > Bacteria > Deltaproteobacteria > Bradymonas)
Derived from the reference map by orthology, which does not show that the pathway is active here.
Only part of this genome's gene assignments is listed here.

Reactions
- UDP-glucose => UDP-glucuronate. UDP-glucose + H2O + 2 NAD+ <=> UDP-glucuronate + 2 NADH + 2 H+ (R00286, EC 1.1.1.22). Catalysed by UDPglucose 6-dehydrogenase: DN745_10720.
- D-Glucuronate <=> L-Gulonate. L-Gulonate + NADP+ <=> D-Glucuronate + NADPH + H+ (R01481, EC 1.1.1.2). Catalysed by alcohol dehydrogenase (NADP+): DN745_02485.
- D-Glucuronolactone <=> D-Glucarate. D-Glucuronolactone + NAD+ + 2 H2O <=> D-Glucarate + NADH + H+ (R02957, EC 1.2.1.3). Catalysed by aldehyde dehydrogenase (NAD+): DN745_18930.
- 2,5-Dioxopentanoate <=> 2-Oxoglutarate. 2,5-Dioxopentanoate + NADP+ + H2O <=> 2-Oxoglutarate + NADPH + H+ (R00264, EC 1.2.1.3). Catalysed by aldehyde dehydrogenase (NAD+): DN745_18930.

This pathway is Ascorbate and aldarate metabolism - Bradymonas sediminis.
KEGG pathway bsed00053
Class: Metabolism > Carbohydrate metabolism
